# RNA processing > pre-mRNA splicing > spliceosome-associated non-snRNP MOS4-associated complex (MAC) > associated components > component SYF2

Organism: Punica granatum
Source: MapMan bin assignment (PLAZA 5.0)

Genes assigned to this bin (1):
- PGR142G1000

Identifier: 16.2.5.2.7
Parent bin: RNA processing > pre-mRNA splicing > spliceosome-associated non-snRNP MOS4-associated complex (MAC) > associated components
